# Glyoxylate and dicarboxylate metabolism - Rhizoctonia solani
KEGG pathway rsx00630
Organism: Rhizoctonia solani (Eukaryotes > Fungi > Basidiomycetes > Agaricomycetes)
Projected from a reference pathway through KEGG orthologs, so not all of it need apply to this organism.
Only part of this genome's gene assignments is listed here.
Class: Metabolism > Carbohydrate metabolism

[Glyoxylate cycle (module M00012, complete in this genome)]
1. Acetyl-CoA + Oxaloacetate <=> Citrate. Citrate + CoA <=> Acetyl-CoA + H2O + Oxaloacetate (R00351, EC 2.3.3.1, 2.3.3.5). Catalysed by citrate synthase: RhiXN_03042, RhiXN_03296; 2-methylcitrate synthase: RhiXN_02080.
2. Citrate <=> cis-Aconitate. Citrate <=> cis-Aconitate + H2O (R01325, EC 4.2.1.3). Catalysed by aconitate hydratase: RhiXN_11954.
3. cis-Aconitate <=> Isocitrate. Isocitrate <=> cis-Aconitate + H2O (R01900, EC 4.2.1.3). Catalysed by aconitate hydratase: RhiXN_11954.
4. Isocitrate => Glyoxylate. Isocitrate <=> Succinate + Glyoxylate (R00479, EC 4.1.3.1). Catalysed by isocitrate/methylisocitrate lyase: RhiXN_02109, RhiXN_11624.
5. Acetyl-CoA + Glyoxylate <=> (S)-Malate. (S)-Malate + CoA <=> Acetyl-CoA + H2O + Glyoxylate (R00472, EC 2.3.3.9). Catalysed by malate synthase: RhiXN_05902.
6. (S)-Malate <=> Oxaloacetate. (S)-Malate + NAD+ <=> Oxaloacetate + NADH + H+ (R00342, EC 1.1.1.37). Catalysed by malate dehydrogenase: RhiXN_12019.

[Further reactions]
Acetyl-CoA => Acetoacetyl-CoA. 2 Acetyl-CoA <=> CoA + Acetoacetyl-CoA (R00238, EC 2.3.1.9). Catalysed by acetyl-CoA C-acetyltransferase: RhiXN_00873.
Hydrogen peroxide => Oxygen. 2 Hydrogen peroxide <=> Oxygen + 2 H2O (R00009, EC 1.11.1.6). Catalysed by catalase: RhiXN_05999.
Glyoxylate + L-Glutamate => 2-Oxoglutarate + Glycine. Glycine + 2-Oxoglutarate <=> Glyoxylate + L-Glutamate (R00372, EC 2.6.1.44). Catalysed by alanine-glyoxylate transaminase / serine-glyoxylate transaminase / serine-pyruvate transaminase: RhiXN_05068.
Glyoxylate => Glycine. L-Alanine + Glyoxylate <=> Pyruvate + Glycine (R00369, EC 2.6.1.44). Catalysed by alanine-glyoxylate transaminase / serine-glyoxylate transaminase / serine-pyruvate transaminase: RhiXN_05068.
Glycine => L-Serine. 5,10-Methylenetetrahydrofolate + Glycine + H2O <=> Tetrahydrofolate + L-Serine (R00945, EC 2.1.2.1). Catalysed by glycine hydroxymethyltransferase: RhiXN_08575.
L-Serine + Glyoxylate <=> Hydroxypyruvate + Glycine (R00588, EC 2.6.1.45). Catalysed by alanine-glyoxylate transaminase / serine-glyoxylate transaminase / serine-pyruvate transaminase: RhiXN_05068.
Hydroxypyruvate => D-Glycerate. D-Glycerate + NAD+ <=> Hydroxypyruvate + NADH + H+ (R01388, EC 1.1.1.81). Catalysed by glyoxylate/hydroxypyruvate reductase: RhiXN_08543.
Hydroxypyruvate => D-Glycerate. D-Glycerate + NADP+ <=> Hydroxypyruvate + NADPH + H+ (R01392, EC 1.1.1.79, 1.1.1.81). Catalysed by glyoxylate/hydroxypyruvate reductase: RhiXN_08543.
Glycine => Ammonia. Glycine + Tetrahydrofolate + NAD+ <=> 5,10-Methylenetetrahydrofolate + Ammonia + CO2 + NADH + H+ (R01221, EC 1.4.1.27). Catalysed by dihydrolipoyl dehydrogenase: RhiXN_12123; glycine cleavage system T protein (aminomethyltransferase): RhiXN_02836.
Formate <=> CO2. Formate + NAD+ <=> H+ + CO2 + NADH (R00519, EC 1.17.1.9). Catalysed by formate dehydrogenase: RhiXN_06281, RhiXN_06285.
Oxalate => Oxalyl-CoA. ATP + Oxalate + CoA <=> AMP + Diphosphate + Oxalyl-CoA (R01558, EC 6.2.1.8). Catalysed by oxalate---CoA ligase: RhiXN_00693.
Glycolate <=> Glyoxylate. Glycolate + NADP+ <=> Glyoxylate + NADPH + H+ (R00465, EC 1.1.1.79). Catalysed by glyoxylate/hydroxypyruvate reductase: RhiXN_08543.
L-Glutamate => L-Glutamine. ATP + L-Glutamate + Ammonia <=> ADP + Orthophosphate + L-Glutamine (R00253, EC 6.3.1.2). Catalysed by glutamine synthetase: RhiXN_02287, RhiXN_04524.
Acetate => Acetyl-CoA. ATP + Acetate + CoA <=> AMP + Diphosphate + Acetyl-CoA (R00235, EC 6.2.1.1). Catalysed by acetyl-CoA synthetase: RhiXN_11151.
4-Hydroxy-2-oxoglutarate <=> Pyruvate + Glyoxylate (R00470, EC 4.1.3.16). Catalysed by 4-hydroxy-2-oxoglutarate aldolase: RhiXN_03260.
N-Formylderivatives => Formate. Formamide + H2O <=> Formate + Ammonia (R00524, EC 3.5.1.49). Catalysed by formamidase: RhiXN_02619.

[Modules complete in this genome]
Glyoxylate cycle (M00012)
